# Tryptophan metabolism - Staphylococcus succinus
KEGG pathway ssuc00380
Organism: Staphylococcus succinus (Prokaryotes > Bacteria > Bacilli > Staphylococcus)
Projected from a reference pathway through KEGG orthologs, so not all of it need apply to this organism.
Only part of this genome's gene assignments is listed here.
Class: Metabolism > Amino acid metabolism

Reactions
  2-Oxoadipate => Glutaryl-CoA. 2-Oxoadipate + CoA + NAD+ <=> Glutaryl-CoA + CO2 + NADH + H+ (R01933, EC 1.2.1.-). Catalysed by dihydrolipoyl dehydrogenase: lpdA (ACSSAF_06905), lpdA (ACSSAF_09060); 2-oxoglutarate dehydrogenase E2 component (dihydrolipoamide succinyltransferase): sucB (ACSSAF_07355).
